Galactose metabolism in Aliivibrio sp.
Subsystem of Aliivibrio_sp__A13_bc59__testmultiplegenomes_RAST_fbamodel_SEED_model (TheMEMOLab/SalmonMicrobialGenomeAtlas_SMGA), a genome-scale metabolic model of Aliivibrio sp.. It holds 11 reactions and 15 genes.
The model file names no subsystems; reactions are grouped by the subsystem or pathway that their identifiers have in BiGG, VMH, KEGG or MetaCyc, so a group may be only a fragment of its pathway.

1. ATP:D-tagatose-6-phosphate 1-phosphotransferase (rxn02314_c0), EC 2.7.1.11, 2.7.1.144, 2.7.1.56
   ATP + D-Tagatose 6-phosphate <=> ADP + H+ + D-Tagatose 1,6-biphosphate  (cytosol_0)
   Genes: Aliivibrio_sp._A13_bc59__testmultiplegenomes.RAST.CDS.2086

2. UDPglucose 4-epimerase (rxn00214_c0), EC 5.1.3.2
   UDP-glucose <=> UDP-galactose  (cytosol_0)
   Genes: Aliivibrio_sp._A13_bc59__testmultiplegenomes.RAST.CDS.3680 or Aliivibrio_sp._A13_bc59__testmultiplegenomes.RAST.CDS.3412 or Aliivibrio_sp._A13_bc59__testmultiplegenomes.RAST.CDS.2506 or Aliivibrio_sp._A13_bc59__testmultiplegenomes.RAST.CDS.2501

3. UDPglucose:alpha-D-galactose-1-phosphate uridylyltransferase (rxn00701_c0), EC 2.7.7.12
   UDP-glucose + D-Galactose 1-phosphate <=> UDP-galactose + Glucose-1-phosphate  (cytosol_0)
   Genes: Aliivibrio_sp._A13_bc59__testmultiplegenomes.RAST.CDS.3681 or Aliivibrio_sp._A13_bc59__testmultiplegenomes.RAST.CDS.3394

4. Protein-N(pai)-phosphohistidine:sugar N(pai)-phosphotransferase (rxn06934_c0), EC 2.7.1.69
   Dulcose + Protein N-pros-phosphohistidine <=> Galactitol 1-phosphate + Protein histidine  (cytosol_0)
   Genes: Aliivibrio_sp._A13_bc59__testmultiplegenomes.RAST.CDS.3272 or Aliivibrio_sp._A13_bc59__testmultiplegenomes.RAST.CDS.3761 or (Aliivibrio_sp._A13_bc59__testmultiplegenomes.RAST.CDS.2917 or Aliivibrio_sp._A13_bc59__testmultiplegenomes.RAST.CDS.3600)

5. N-Acetyl-D-galactosamine 6-phosphate amidohydrolase (rxn03504_c0), EC 3.5.1.25
   H2O + N-Acetyl-D-galactosamine 6-phosphate <=> Acetate + D-Galactosamine 6-phosphate  (cytosol_0)
   Genes: Aliivibrio_sp._A13_bc59__testmultiplegenomes.RAST.CDS.380 or Aliivibrio_sp._A13_bc59__testmultiplegenomes.RAST.CDS.224

6. a-galactosidase (stachyose) (rxn02596_c0), EC 3.2.1.22
   H2O + Stachyose => Galactose + Melitose  (cytosol_0)
   Genes: Aliivibrio_sp._A13_bc59__testmultiplegenomes.RAST.CDS.1166

7. melibiose galactohydrolase (rxn00817_c0), EC 3.2.1.22
   H2O + Melibiose <=> D-Glucose + Galactose  (cytosol_0)
   Genes: Aliivibrio_sp._A13_bc59__testmultiplegenomes.RAST.CDS.1166

8. ATP:D-galactose 1-phosphotransferase (rxn00808_c0), EC 2.7.1.6
   ATP + Galactose => ADP + H+ + D-Galactose 1-phosphate  (cytosol_0)
   Genes: Aliivibrio_sp._A13_bc59__testmultiplegenomes.RAST.CDS.3682

9. UTP alpha D galactose 1 phosphate uridylyltransferase (rxn00355_c0), EC 2.7.7.10
   UTP + D-Galactose 1-phosphate => PPi + UDP-galactose  (cytosol_0)
   Genes: Aliivibrio_sp._A13_bc59__testmultiplegenomes.RAST.CDS.3394 or Aliivibrio_sp._A13_bc59__testmultiplegenomes.RAST.CDS.3681

10. Raffinose galactohydrolase (rxn00818_c0), EC 3.2.1.22
   H2O + Melitose => Sucrose + Galactose  (cytosol_0)
   Genes: Aliivibrio_sp._A13_bc59__testmultiplegenomes.RAST.CDS.1166

11. rxn03838 (rxn03838_c0), EC 3.2.1.22
   H2O + Manninotriose => Galactose + Melibiose  (cytosol_0)
   Genes: Aliivibrio_sp._A13_bc59__testmultiplegenomes.RAST.CDS.1166

Genes: Aliivibrio_sp._A13_bc59__testmultiplegenomes.RAST.CDS.2086, Aliivibrio_sp._A13_bc59__testmultiplegenomes.RAST.CDS.3680, Aliivibrio_sp._A13_bc59__testmultiplegenomes.RAST.CDS.3412, Aliivibrio_sp._A13_bc59__testmultiplegenomes.RAST.CDS.2506, Aliivibrio_sp._A13_bc59__testmultiplegenomes.RAST.CDS.2501, Aliivibrio_sp._A13_bc59__testmultiplegenomes.RAST.CDS.3272, Aliivibrio_sp._A13_bc59__testmultiplegenomes.RAST.CDS.3761, Aliivibrio_sp._A13_bc59__testmultiplegenomes.RAST.CDS.2917, Aliivibrio_sp._A13_bc59__testmultiplegenomes.RAST.CDS.3600, Aliivibrio_sp._A13_bc59__testmultiplegenomes.RAST.CDS.1166, Aliivibrio_sp._A13_bc59__testmultiplegenomes.RAST.CDS.3394, Aliivibrio_sp._A13_bc59__testmultiplegenomes.RAST.CDS.3681, Aliivibrio_sp._A13_bc59__testmultiplegenomes.RAST.CDS.380, Aliivibrio_sp._A13_bc59__testmultiplegenomes.RAST.CDS.224, Aliivibrio_sp._A13_bc59__testmultiplegenomes.RAST.CDS.3682